Wood Ljungadhl Pathway in Oxobacter pfennigii DSM 3222
Subsystem of EMBL GEMs Oxobacter pfennigii DSM 3222, a genome-scale metabolic model of Oxobacter pfennigii DSM 3222. It holds 4 reactions and 12 genes.
The model file names no subsystems; reactions are grouped by the subsystem or pathway that their identifiers have in BiGG, VMH, KEGG or MetaCyc, so a group may be only a fragment of its pathway.

reaction | equation | compartment | EC | gene rule | PMID
CODH_ACS: CODH/Acetyl-CoA synthase (Wood-Ljundahl) | CO2 + Coenzyme A + H+ + Ferredoxin (reduced form 4:2) + Methylcorrinoid iron sulfur protein -> Acetyl-CoA + H2O + Ferredoxin (oxidized form 4:2) + Corrinoid Iron sulfur protein | cytosol | - | WP_054875695.1 and WP_054875696.1 and WP_054875698.1 and WP_054875699.1 and WP_054875700.1 and WP_054875701.1 and WP_054875702.1 and WP_083479950.1 | -
METR: Methyltetrahydrofolate:corrinoid/iron-sulfur protein methyltransferase (MeTr) | 5-Methyltetrahydrofolate + Corrinoid Iron sulfur protein <-> 5,6,7,8-Tetrahydrofolate + Methylcorrinoid iron sulfur protein | cytosol | - | WP_054875703.1 | -
MTHFR5: 5,10-methylenetetrahydrofolate reductase (Ferredoxin) Electron bifurcating | H+ + 5,10-Methylenetetrahydrofolate + 2 Nicotinamide adenine dinucleotide - reduced + Ferredoxin (oxidized form 4:2) <-> 5-Methyltetrahydrofolate + 2 Nicotinamide adenine dinucleotide + Ferredoxin (reduced form 4:2) | cytosol | - | WP_054875513.1 and WP_054875514.1 | -
FDH7: Formate Dehydrogenase(Ferredoxin dependent) | CO2 + H+ + Ferredoxin (reduced form 4:2) -> Formate + Ferredoxin (oxidized form 4:2) | cytosol | - | WP_083479966.1 | -

Genes: WP_054875695.1, WP_054875696.1, WP_054875698.1, WP_054875699.1, WP_054875700.1, WP_054875701.1, WP_054875702.1, WP_083479950.1, WP_083479966.1, WP_054875703.1, WP_054875513.1, WP_054875514.1